EMBL GEMs Streptomyces hokutonensis R1 NS 10: Pentose and glucuronate interconversions
Organism: Streptomyces hokutonensis R1 NS 10
3 reactions and 3 genes.
The model file names no subsystems; reactions are grouped by the subsystem or pathway that their identifiers have in BiGG, VMH, KEGG or MetaCyc, so a group may be only a fragment of its pathway.

1. Ribitol transport in via proton symporter
   H+ [extracellular space] + Ribitol [extracellular space] -> H+ [cytosol] + Ribitol [cytosol]

2. Ribitol dehydrogenase, EC 1.1.1.56
   NAD+ + Ribitol <-> H+ + NADH + D-Ribulose  (cytosol)
   Genes: WP_019066572.1 or WP_019074742.1

3. RBK Dr, EC 2.7.1.16, 2.7.1.47
   ATP + D-Ribulose -> ADP + H+ + D-Ribulose 5-phosphate  (cytosol)
   Genes: WP_086021972.1

Genes: WP_086021972.1, WP_019066572.1, WP_019074742.1